# KEGG_20S_PROTEASOME_SUBUNIT_ALPHA_2

Organism: Populus trichocarpa
Source: PlantGSEA

20S proteasome subunit alpha 2

Genes (1):
Potri.015G122400
